MapMan bin: Clade-specific metabolism > Brassicaceae > glucosinolate biosynthesis > methylthioalkylmalate isomerase heterodimer > large subunit
Species: Solanum tuberosum
Database: MapMan bin assignment (PLAZA 5.0)
Identifier: 30.1.1.3.1
Parent bin: Clade-specific metabolism > Brassicaceae > glucosinolate biosynthesis > methylthioalkylmalate isomerase heterodimer

Genes assigned to this bin (3):
- LOC102602969 (3-isopropylmalate dehydratase large subunit-like)
- PGSC0003DMG401001552
- PGSC0003DMG402001552
